Organism: Mus musculus (translated from human by orthology)
Modification: ubiquitination

Substrates and sites (the sources may list a subunit or partner of the modifying enzyme):
1. Crtc2: Lys213 [SIGNOR; PMID 17805301]

Enzyme: Det1
Protein name: DET1 homolog